LPS lipid A biosynthesis in Malikia granosa

Class: Bacterial outer membrane biogenesis. Proteins placed by automatic annotation (unreviewed entries).

Member: glucosamine-1-phosphate N-acetyltransferase (EC 2.3.1.157); UDP-N-acetylglucosamine diphosphorylase (EC 2.7.7.23). Genes: glmU (C6P64_00675, A0A2S9K9N8)
  alpha-D-glucosamine 1-phosphate + acetyl-CoA = N-acetyl-alpha-D-glucosamine 1-phosphate + CoA + H(+) [RHEA:13725]
  N-acetyl-alpha-D-glucosamine 1-phosphate + UTP + H(+) = UDP-N-acetyl-alpha-D-glucosamine + diphosphate [RHEA:13509]
Member: UDP-3-O-(3-hydroxymyristoyl)glucosamine N-acyltransferase (EC 2.3.1.191). Genes: lpxD (C6P64_13975, A0A2S9K1W8)
  a UDP-3-O-[(3R)-3-hydroxyacyl]-alpha-D-glucosamine + a (3R)-hydroxyacyl-[ACP] = a UDP-2-N,3-O-bis[(3R)-3-hydroxyacyl]-alpha-D-glucosamine + holo-[ACP] + H(+) [RHEA:53836]
Member: lipid-A-disaccharide synthase (EC 2.4.1.182). Genes: lpxB (C6P64_13990, A0A2S9K250)
  a lipid X + a UDP-2-N,3-O-bis[(3R)-3-hydroxyacyl]-alpha-D-glucosamine = a lipid A disaccharide + UDP + H(+) [RHEA:67828]
